Focal adhesion: PI3K-Akt-mTOR-signaling
Mus musculus pathway, WikiPathways WP3932
This pathway was inferred from Mus musculus pathway "Focal Adhesion-PI3K-Akt-mTOR-signaling pathway", WP2841 revision 89989, with a 94.0% conversion rate.
Classified as: signaling pathway; cell adhesion signaling pathway; mTOR signaling pathway

Cell-matrix adhesions play important roles in biological processes such as cell motility, cell proliferation, cell differentiation, regulation of gene expression and cell survival. Focal adhesions are structures formed at the cell-extracellular matrix contact points, consisting of bundles of actin filaments anchored to trans-membrane receptors of the integrin family through a complex of multiple proteins. In addition to participating in the structural link between membrane receptors and the actin cytoskeleton, focal adhesions also contain signaling molecules, such as protein kinases and phosphatases, their substrates, and various adapter proteins. Integrin signaling is dependent on the non-receptor tyrosine kinase activities of the FAK and src proteins and the adaptor protein functions of FAK, src and Shc to initiate downstream signaling events. These signaling events results in the reorganization of the actin cytoskeleton, which is essential for changes in cell shape and motility, and gene expression. 

Source: KEGG.

Proteins on this pathway have targeted assays available via the CPTAC Assay Portal.

Steps of the pathway (the order is not curated; it follows the arrows of the diagram):
1. (Prkaa1, Prkaa2) leads to Ppargc1a
2. (Prkaa1, Prkaa2) inhibits Foxa1
3. (Prkaa1, Prkaa2) inhibits Elavl1
4. (Prkaa1, Prkaa2) inhibits Srebf1
5. (Prkaa1, Prkaa2) inhibits Lipe
6. (Prkaa1, Prkaa2) inhibits Acaca
7. (Prkaa1, Prkaa2) inhibits (Gys1, Gys2)
8. (Prkaa1, Prkaa2) inhibits Tbc1d1
9. (Prkaa1, Prkaa2) leads to (Pfkfb2, Pfkfb1, Pfkfb3, Pfkfb4)
10. (Prkaa1, Prkaa2) inhibits (Mlst8, Mtor, Rptor)
11. (Prkaa1, Prkaa2) leads to (Tsc1, Tsc2)
12. Foxa1 leads to Cholesterol synthesis (dashed line)
13. Elavl1 leads to Nuclear to cytoplasm translocation (dashed line)
14. Srebf1 leads to Fatty acid biosynthesis (dashed line)
15. Lipe leads to Lypolysis (dashed line)
16. Acaca leads to Fatty acid biosynthesis (dashed line)
17. (Gys1, Gys2) leads to Glycogen synthesis (dashed line)
18. Tbc1d1 inhibits (Rab8a, Rab2a, Rab10, Rab11b, Rab14)
19. (Rab8a, Rab2a, Rab10, Rab11b, Rab14) leads to (Slc2a4, Slc2a1, SLC2A3, Slc2a2)
20. (Pfkfb2, Pfkfb1, Pfkfb3, Pfkfb4) leads to Glycolysis / gluconeogenesis (dashed line)
21. (Mlst8, Mtor, Rptor) leads to Hif1a (dashed line)
22. (Mlst8, Mtor, Rptor) leads to (Rps6kb2, Rps6kb1)
23. (Mlst8, Mtor, Rptor) inhibits Eif4ebp1
24. (Mlst8, Mtor, Rptor) inhibits Ulk1
25. Hif1a leads to VEGF signaling / angiogenesis (dashed line)
26. (Rps6kb2, Rps6kb1) leads to Rps6
27. (Rps6kb2, Rps6kb1) leads to Eif4b
28. Rps6 leads to Cell growth Protein synthesis (dashed line)
29. Eif4b leads to Cell growth Protein synthesis (dashed line)
30. Eif4ebp1 inhibits (Eif4e, Eif4e2, Eif4e1b)
31. Ulk1 leads to Autophagy (dashed line)
32. (Tsc1, Tsc2) inhibits Rheb
33. Rheb leads to (Mlst8, Mtor, Rptor)
34. (LOC235580, Col4a2, Chad, Tnr, Col11a2, Lamb3, Comp, Col1a2, Fn1, Thbs2, Col5a1, Reln, Lamc3, Lamc2, Lamb1, Col4a6, Tnc, Col5a2, Lama4, Col4a1, Lama3, Lamc1, Lamb2, Thbs4, Col2a1, Thbs3, Lama5, Ibsp, Col6a2, Vwf, Tnxb, Tnn, Spp1, Lama2, Col3a1, Lama1, Vtn, Thbs1, Col1a1, Col11a1, Col5a3, Col4a4) leads to (Itga5, Itgae, Itgax, Itgad, Itga7, Itga2b, Itga9, Itga2, Pelo, Itga3, Itga8, Itga10, Itgav, Itga6, Itgam, Itgal, Itga4, Itga11)
35. Ptk2 leads to (Pik3ca, Pik3r1, Pik3ip1, Pik3r2, Pik3cb, Pik3cd, Pik3r4)
36. (Pik3ca, Pik3r1, Pik3ip1, Pik3r2, Pik3cb, Pik3cd, Pik3r4) leads to PIP3
37. PIP3 leads to Pdpk1
38. PIP3 leads to (Akt1, Akt3, Akt2)
39. Pdpk1 leads to (Akt1, Akt3, Akt2)
40. (Akt1, Akt3, Akt2) inhibits (Tsc1, Tsc2)
41. (Akt1, Akt3, Akt2) inhibits Akt1s1 {P}
42. (Akt1, Akt3, Akt2) inhibits Gsk3b {P}
43. (Akt1, Akt3, Akt2) inhibits Cdkn1a {P}
44. (Akt1, Akt3, Akt2) inhibits Foxo3 {P}
45. (Akt1, Akt3, Akt2) inhibits Bad {P}
46. (Akt1, Akt3, Akt2) inhibits Casp9 {P}
47. (Akt1, Akt3, Akt2) leads to Ikbkg {P}
48. (Akt1, Akt3, Akt2) leads to Mdm2 {P}
49. (Akt1, Akt3, Akt2) leads to (Atf2, Creb3, Creb1, Atf4, Creb3l2, Creb3l3, Atf6b, Creb3l1, Creb3l4, Creb5)
50. (Akt1, Akt3, Akt2) leads to (Nos2 {P}, Nos3 {P}, Nos1 {P})
51. Akt1s1 {P} inhibits (Mlst8, Mtor, Rptor)
52. Gsk3b {P} leads to Glycolysis / gluconeogenesis (dashed line)
53. Bad {P} leads to Cell survival (dashed line)
54. Casp9 {P} leads to Cell survival (dashed line)
55. Ikbkg {P} leads to Cell survival (dashed line)
56. Mdm2 {P} leads to Cell survival (dashed line)
57. (Atf2, Creb3, Creb1, Atf4, Creb3l2, Creb3l3, Atf6b, Creb3l1, Creb3l4, Creb5) leads to Cell survival (dashed line)
58. (Nos2 {P}, Nos3 {P}, Nos1 {P}) leads to Cell proliferation Angiogenesis DNA repair (dashed line)
59. Energy stress leads to (Stk11, Strada, Cab39, Cab39l)
60. (Stk11, Strada, Cab39, Cab39l) leads to (Prkaa1, Prkaa2)
61. Eif4e2 leads to Cell growth Protein synthesis (dashed line)
62. Hypoxia leads to Ddit4
63. Ddit4 leads to (Tsc1, Tsc2)
64. (Efna1, Fgf1, Fgf11, Fgf10, Efna2, Egf, Fgf12, Csf1, Angpt4, Angpt2, Angpt1, Vegfa, Efna3, Efna4, Efna5, Fgf14, Fgf13, Fgf15, Fgf17, Fgf18, Fgf2, Fgf3, Fgf4, Fgf6, Fgf7, Fgf8, Fgf9, Vegfd, Hgf, Igf1, Ins1, Kitl, Kik1b4, Vegfc, Vegfb, Pdgfb, Pgf, Pdgfa, Ngf, Pdgfc, Fgf21, Fgf23, Fgf22, Pdgfd, Fgf20, Fgf16) leads to (Fgfr2, Kdr, Insr, Fgfr3, Igf1r, Kit, Fgfr1, Epha2, Egfr, Csf1r, Fgfr4, Flt1, Flt4, Ngfr, Met, Pdgfra, Pdgfrb, Tek)
65. (Fgfr2, Kdr, Insr, Fgfr3, Igf1r, Kit, Fgfr1, Epha2, Egfr, Csf1r, Fgfr4, Flt1, Flt4, Ngfr, Met, Pdgfra, Pdgfrb, Tek) leads to Grb2
66. (Fgfr2, Kdr, Insr, Fgfr3, Igf1r, Kit, Fgfr1, Epha2, Egfr, Csf1r, Fgfr4, Flt1, Flt4, Ngfr, Met, Pdgfra, Pdgfrb, Tek) leads to (Irs1, Irs4, Irs3, Irs2)
67. Grb2 leads to Sos1
68. Sos1 leads to (Nras, Kras, Hras)
69. (Nras, Kras, Hras) leads to Raf1
70. (Nras, Kras, Hras) leads to (Pik3ca, Pik3r1, Pik3ip1, Pik3r2, Pik3cb, Pik3cd, Pik3r4)
71. Raf1 leads to Mapk1
72. (Irs1, Irs4, Irs3, Irs2) leads to (Pik3ca, Pik3r1, Pik3ip1, Pik3r2, Pik3cb, Pik3cd, Pik3r4)
73. (Irs1, Irs4, Irs3, Irs2) leads to (Pik3c2b, Pik3c2a, Pik3c2g)
74. (Pik3c2b, Pik3c2a, Pik3c2g) leads to PIP3
75. (Gm2436, Ppp2cb, Ppp2ca, Gm2446, Ppp2r5d, Ppp2r5b, Ppp2r2b, Ppp2r1b, Ppp2r3d, Ppp2r3a, Ppp2r5c, Ppp2r5e, Ppp2r2c, Ppp2r1a, Ppp2r2d, Ppp2r5a, Ppp2r3c) inhibits (Prkaa1, Prkaa2)
76. (Gm2436, Ppp2cb, Ppp2ca, Gm2446, Ppp2r5d, Ppp2r5b, Ppp2r2b, Ppp2r1b, Ppp2r3d, Ppp2r3a, Ppp2r5c, Ppp2r5e, Ppp2r2c, Ppp2r1a, Ppp2r2d, Ppp2r5a, Ppp2r3c) inhibits (Akt1, Akt3, Akt2)
77. Cdkn1b {P} leads to Cell cycle (dashed line)
78. Pten inhibits PIP3
79. NO inhibits Irs1
80. Insulin leads to (Ins1, Ins2)
81. (Ins1, Ins2) leads to Insr
82. Insr leads to (Irs1, Irs4, Irs3, Irs2)
83. Foxo1 {P} leads to Cell cycle (dashed line)
84. (Csf3, Epo, Ifna13, Gh, Ifnb1, Il2, Osm, Prl3c1, Gm12597, Ifna12) leads to (IL3RA, Il2rb, Ifnar1, Osmr, Prlr, Il7r, Il6ra, Csf3r, Il2ra, Epor, Il4ra, Il2rg, Ifnar2, Ghr)
85. (Jak3, Jak2, Jak1) leads to (Pik3ca, Pik3r1, Pik3ip1, Pik3r2, Pik3cb, Pik3cd, Pik3r4)
86. Crtc2 leads to (Akt1, Akt3, Akt2)
87. (GNG5, Gnb2, Gnb1, Gm5741, Gnb4, Gngt1, Gng10, Gng12, Gnb3, Gng2, Gng3, Gng4, Gng7, Gng8, Gngt2, Gng13, Gng11) leads to (Pik3r5, Pik3cg)
88. (Pik3r5, Pik3cg) leads to PIP3
89. (Phlpp1, Phlpp2) inhibits (Akt1, Akt3, Akt2)
90. Hsp90ab1 leads to (Akt1, Akt3, Akt2)
91. (Tcl1, Mtcp1, Tcl1b3) leads to (Akt1, Akt3, Akt2)
92. Chemokines, Homones, Neurotransmitters leads to (Chrm1, Lpar1, F2r, Chrm2, Lpar5, Lpar2, Lpar3, Lpar6, Lpar4)

Also drawn, without a connecting line: (Itgb7, Itgb4, Itgb6, Itgb2l, Itgb1, Itgb5, Itgb3, Itgb8); Epas1; Hif3a; Map2k1; Map2k2; Mapk3; Ikbkb {P}

Gene products (312): Nos2, Nos3, Itga5, Tsc1, Pik3ca, Csf3, Grb2, Jak3, Jak2, Epo, Col4a2, Chad, Itgb7, Tnr, Stk11, Col11a2, Lamb3, Ifna13, Gh, Comp, Itgae, Col1a2, Itgb4, Fn1, Itgax, Itgad, Thbs2, Il3ra, Pik3r1, Col5a1, Akt1, Reln, Ptk2, Pik3ip1, Lamc3, Il2rb, Lamc2, Ifnar1, Lamb1, Itga7, Itgb6, Itga2b, Itga9, Itga2, Itgb2l, Pik3r2, Col4a6, Pelo, Osmr, Ddit4, Itga3, Tnc, Col5a2, Lama4, Itga8, Col4a1, Lama3, Lamc1, Lamb2, Thbs4, Col2a1, Jak1, Pik3cb, Thbs3, Itga10, Itgav, Prlr, Il7r, Itga6, Lama5, Il6ra, Itgb1, Ibsp, Itgam, Col6a2, Vwf, Tnxb, Itgb5, Tnn, Spp1, Pten, Lama2, Csf3r, Il2ra, Epor, Col3a1, Itgal, Il4ra, Lama1, Sos1, Itgb3, Tsc2, Pik3cd, Itgb8, Vtn, Thbs1, Akt3, Col1a1, Col11a1, Pik3r4, Col5a3, Il2rg, Ifnar2, Col4a4, Akt2, Itga4, Ghr, Itga11, Pik3r5, Efna1, Fgf1, Fgf11, Fgf10, Efna2, Egf, Fgf12, Csf1, Angpt4, Angpt2, Angpt1, Vegfa, Efna3, Efna4, Efna5, Fgf14, Fgf13, Fgf15, Fgf17, Fgf18, Fgf2, Fgf3, Fgf4, Fgf6, Fgf7, Fgf8, Fgf9, Vegfd, Hgf, Igf1, Ins1, Kitl, Vegfc, Vegfb, Pdgfb, Pgf, Pdgfa, Ngf, Pdgfc, Fgf21, Fgf23, Fgf22, Pdgfd, Fgf20, Fgf16, Fgfr2, Kdr, Insr, Fgfr3, Igf1r, Kit, Fgfr1, Epha2, Egfr, Csf1r, Fgfr4, Flt1, Flt4, Ngfr, Met, Pdgfra, Pdgfrb, Tek, Akt1s1, Ifnb1, Il2, Osm, Prl3c1, Ifna12, Chrm1, Lpar1, F2r, Chrm2, Lpar5, Lpar2, Lpar3, Lpar6, Lpar4, Gng5, Gnb2, Gnb1, Gnb4, Gngt1, Gng10, Gng12, Gnb3, Gng2, Gng3, Gng4, Gng7, Gng8, Gngt2, Gng13, Gng11, Pik3cg, Nras, Kras, Hras, Strada, Cab39, Cab39l, Prkaa1, Prkaa2, Mlst8, Rheb, Mtor, Rptor, Hif1a, Ulk1, Crtc2, Cdc37, Hsp90ab1, Phlpp1, Tcl1, Pdpk1, Gm2436, Ppp2cb, Ppp2ca, Gm2446, Ppp2r5d, Ppp2r5b, Ppp2r2b, Ppp2r1b, Ppp2r3d, Ppp2r3a, Ppp2r5c, Ppp2r5e, Ppp2r2c, Ppp2r1a, Ppp2r2d, Ppp2r5a, Ppp2r3c, Hsp90aa1, Hsp90b1, Phlpp2, Mtcp1, Tcl1b3, Raf1, Map2k2, Map2k1, Mapk1, Mapk3, Gsk3b, Foxo3, Foxo1, Ikbkb, Bad, Casp9, Mdm2, Ikbkg, Cdkn1b, Cdkn1a, Atf2, Creb3, Creb1, Atf4, Creb3l2, Creb3l3, Atf6b, Creb3l1, Creb3l4, Creb5, Tbc1d1, Rab8a, Rab2a, Rab10, Rab11b, Rab14, Slc2a4, Slc2a1, Slc2a3, Slc2a2, Ppargc1a, Gys1, Gys2, Pfkfb2, Pfkfb1, Pfkfb3, Pfkfb4, Lipe, Srebf1, Foxa1, Acaca, Elavl1, Nos1, Epas1, Hif3a, Rps6kb2, Eif4ebp1, Eif4b, Rps6kb1, Rps6, Eif4e, Eif4e2, Eif4e1b, Pik3c2b, Pik3c2a, Pik3c2g, Irs1, Irs4, Irs3, Irs2, Ins2

Small molecules: NO (CHEBI:29120), Insulin (CHEBI:5931)

Diagram labels: DNA; Rab; ECM-receptor interactions; Metformin; PFK; Integrin alpha (ITGA); AMP/ATP or ADP/ATP; AICAR; mTOR; AMPK; Integrin beta (ITGB); REDD1; Growth factor; RTK; ULK; PP2A; MAPK signaling pathway; PI3K (class IA); Cytokine; Cytokine receptor; JAK; PI3K (class II); CREB; GBy; PHLPP; GPCR; TCL1; PI3K (class IB)
Notes on components:
- Nos2 {P}: SOS1; son of sevenless homolog 1 (Drosophila)
- Nos3 {P}: SOS1; son of sevenless homolog 1 (Drosophila)
- Grb2: GRB2; growth factor receptor-bound protein 2
- Jak3: CAV3; caveolin 3
- Jak2: CAV2; caveolin 2
- Ptk2: DOCK1; dedicator of cyto-kinesis
- NO: Added ID for Nitric oxide (1+), which makes more sense then NO(radical)
- Jak1: CAV1; caveolin 1 caveolae protein 22kD
- Sos1: SOS1; son of sevenless homolog 1 (Drosophila)
- Akt1s1 {P}: SOS1; son of sevenless homolog 1 (Drosophila)
- Nras: SOS1; son of sevenless homolog 1 (Drosophila)
- Kras: SOS1; son of sevenless homolog 1 (Drosophila)
- Hras: SOS1; son of sevenless homolog 1 (Drosophila)
- Raf1: SOS1; son of sevenless homolog 1 (Drosophila)
- Map2k2: SOS1; son of sevenless homolog 1 (Drosophila)
- Map2k1: SOS1; son of sevenless homolog 1 (Drosophila)
- Mapk1: SOS1; son of sevenless homolog 1 (Drosophila)
- Mapk3: SOS1; son of sevenless homolog 1 (Drosophila)
- Gsk3b {P}: SOS1; son of sevenless homolog 1 (Drosophila)
- Foxo3 {P}: SOS1; son of sevenless homolog 1 (Drosophila)
- Foxo1 {P}: SOS1; son of sevenless homolog 1 (Drosophila)
- Ikbkb {P}: SOS1; son of sevenless homolog 1 (Drosophila)
- Bad {P}: SOS1; son of sevenless homolog 1 (Drosophila)
- Casp9 {P}: SOS1; son of sevenless homolog 1 (Drosophila)
- Mdm2 {P}: SOS1; son of sevenless homolog 1 (Drosophila)
- Ikbkg {P}: SOS1; son of sevenless homolog 1 (Drosophila)
- Cdkn1b {P}: SOS1; son of sevenless homolog 1 (Drosophila)
- Cdkn1a {P}: SOS1; son of sevenless homolog 1 (Drosophila)
- Nos1 {P}: SOS1; son of sevenless homolog 1 (Drosophila)
- Insr: GRB2; growth factor receptor-bound protein 2
- Ins1: GRB2; growth factor receptor-bound protein 2
- Ins2: GRB2; growth factor receptor-bound protein 2
References:
- Parsons JT (2003) Focal adhesion kinase: the first ten years. J Cell Sci. PMID 12640026
- Schlaepfer DD et al. (2004) Multiple connections link FAK to cell motility and invasion. Curr Opin Genet Dev. PMID 15108811
- Berman AE et al. (2003) Integrins: structure and signaling. Biochemistry (Mosc). PMID 14756624
- Danen EH et al. (2001) Fibronectin, integrins, and growth control. J Cell Physiol. PMID 11573199
- Hlobilková A et al. (2003) The mechanism of action of the tumour suppressor gene PTEN. Biomed Pap Med Fac Univ Palacky Olomouc Czech Repub. PMID 15034601
- Stupack DG et al. (2002) Get a ligand, get a life: integrins, signaling and cell survival. J Cell Sci. PMID 12235283
- Turner CE (2000) Paxillin and focal adhesion signalling. Nat Cell Biol. PMID 11146675
- Lee JW et al. (2004) Mitogenic signal transduction by integrin- and growth factor receptor-mediated pathways. Mol Cells. PMID 15179030
- Mitra SK et al. (2005) Focal adhesion kinase: in command and control of cell motility. Nat Rev Mol Cell Biol. PMID 15688067
- Burridge K et al. (2004) Rho and Rac take center stage. Cell. PMID 14744429
- Guo W et al. (2004) Integrin signalling during tumour progression. Nat Rev Mol Cell Biol. PMID 15459662
- Petit V et al. (2000) Focal adhesions: structure and dynamics. Biol Cell. PMID 11229600
- Schmitz AA et al. (2000) Rho GTPases: signaling, migration, and invasion. Exp Cell Res. PMID 11082269
- Nicholson KM et al. (2002) The protein kinase B/Akt signalling pathway in human malignancy. Cell Signal. PMID 11882383
- Vanhaesebroeck B et al. (2000) The PI3K-PDK1 connection: more than just a road to PKB. Biochem J. PMID 10698680
- Comoglio PM et al. (2003) Interactions between growth factor receptors and adhesion molecules: breaking the rules. Curr Opin Cell Biol. PMID 14519391
- Oloumi A et al. (2004) Regulation of E-cadherin expression and beta-catenin/Tcf transcriptional activity by the integrin-linked kinase. Biochim Biophys Acta. PMID 15053919